A KEGG organism pathway
Organism: Prunus dulcis (almond) (Eukaryotes > Plants > Eudicots > Rose family)
The steps and any description are KEGG's general ones. This genome's genes are matched to them by orthology.
Only part of this genome's gene assignments is listed here.

[Reactions]
* (Glc)3 (GlcNAc)2 (Man)9 (PP-Dol)1 + Protein asparagine => Dolichyl diphosphate + (Glc)3 (GlcNAc)2 (Man)9 (Asn)1. Protein asparagine + G00008 <=> Dolichyl diphosphate + G00009 (R05976, EC 2.4.99.18). Catalysed by dolichyl-diphosphooligosaccharide---protein glycosyltransferase: 117627474, 117634987; dolichyl-diphosphooligosaccharide---protein glycosyltransferase subunit 2 (ribophorin II): 117636724; dolichyl-diphosphooligosaccharide---protein glycosyltransferase subunit MAGT1/TUSC3: 117625023; oligosaccharyltransferase complex subunit OSTC: 117614218; transmembrane protein 258: 117636084; dolichyl-diphosphooligosaccharide--protein glycosyltransferase subunit KCP2: 117615776.
* (GlcNAc)2 (Man)9 (Asn)1 => (GlcNAc)2 (Man)8 (Asn)1. H2O + G00011 <=> D-Mannose + G10694 (R06722, EC 3.2.1.209). Catalysed by endoplasmic reticulum Man9GlcNAc2 1,2-alpha-mannosidase: 117623865.
* (GlcNAc)2 (Man)8 (Asn)1 => (GlcNAc)2 (Man)5 (Asn)1. G10694 + 3 H2O <=> G00012 + 3 D-Mannose (R12479, EC 3.2.1.113). Catalysed by mannosyl-oligosaccharide alpha-1,2-mannosidase: 117614936, 117621320.
* (GlcNAc)2 (Man)5 (Asn)1 => (GlcNAc)3 (Man)5 (Asn)1. UDP-N-acetyl-D-glucosamine + G00012 <=> UDP + G00013 (R05983, EC 2.4.1.101). Catalysed by alpha-1,3-mannosyl-glycoprotein beta-1,2-N-acetylglucosaminyltransferase: 117637651.
* (GlcNAc)3 (Man)5 (Asn)1 => (GlcNAc)3 (Man)3 (Asn)1. G00013 + 2 H2O <=> G00014 + 2 alpha-D-Mannose (R05984, EC 3.2.1.114). Catalysed by alpha-mannosidase II: 117620960.
* (GlcNAc)3 (Man)3 (Asn)1 => (GlcNAc)4 (Man)3 (Asn)1. UDP-N-acetyl-D-glucosamine + G00014 <=> UDP + G00015 (R05985, EC 2.4.1.143). Catalysed by alpha-1,6-mannosyl-glycoprotein beta-1,2-N-acetylglucosaminyltransferase: 117623106.
* (GlcNAc)4 (Man)3 (Asn)1 => (GlcNAc)4 (Man)3 (Xyl)1 (Asn)1. UDP-D-xylose + G00015 <=> UDP + G00179 (R06016, EC 2.4.2.38). Catalysed by glycoprotein 2-beta-D-xylosyltransferase: 117625897.
* UDP-N-acetyl-D-glucosamine + N-Acetyl-D-glucosaminyldiphosphodolichol <=> UDP + N,N'-Chitobiosyldiphosphodolichol (R05970, EC 2.4.1.141). Catalysed by beta-1,4-N-acetylglucosaminyltransferase: 117629372, 117631907; beta-1,4-N-acetylglucosaminyltransferase: 117626405.
* GDP-D-mannose + N,N'-Chitobiosyldiphosphodolichol <=> GDP + G00003 (R05972, EC 2.4.1.142). Catalysed by beta-1,4-mannosyltransferase: 117626666.
* GDP-D-mannose + G00003 <=> GDP + G00004 (R05973, EC 2.4.1.132). Catalysed by alpha-1,3/alpha-1,6-mannosyltransferase: 117624966, 117626722, 117627893.
* G00005 + GDP-D-mannose <=> G10526 + GDP (R06127, EC 2.4.1.131). Catalysed by alpha-1,2-mannosyltransferase: 117618690.
* G10526 + GDP-D-mannose <=> G00006 + GDP (R06128, EC 2.4.1.131). Catalysed by alpha-1,2-mannosyltransferase: 117618690.
* GDP-D-mannose + G00004 <=> GDP + G00005 (R06238, EC 2.4.1.257). Catalysed by alpha-1,3/alpha-1,6-mannosyltransferase: 117624966, 117626722, 117627893.
* Dolichyl phosphate D-mannose + G00006 <=> Dolichyl phosphate + G10595 (R06258, EC 2.4.1.258). Catalysed by alpha-1,3-mannosyltransferase: 117637036.
* Dolichyl phosphate D-mannose + G10596 <=> Dolichyl phosphate + G10597 (R06260, EC 2.4.1.260). Catalysed by alpha-1,6-mannosyltransferase: 117619824.
* Dolichyl phosphate D-mannose + G10597 <=> Dolichyl phosphate + G00007 (R06261, EC 2.4.1.261). Catalysed by alpha-1,2-mannosyltransferase: 117626559.

[Interactions and regulation (reference wiring, genes placed by orthology)]
* 117623865 [MAN1B] is linked to 117614936 [MAN1A_C]/117621320 [MAN1A_C] (relation type not given).
* 117614936 [MAN1A_C]/117621320 [MAN1A_C] is linked to 117637651 [MGAT1] (relation type not given).
* 117637651 [MGAT1] is linked to 117620960 [MAN2] (relation type not given).
* 117620960 [MAN2] is linked to 117623106 [MGAT2] (relation type not given).
* 117623106 [MGAT2] is linked to 117625897 [XYLT] (relation type not given).
* 117634137 [GALT1] is linked to 117614862 [FUT13] (relation type not given).
* 117614862 [FUT13] is linked to 117619323 [HEXA_B]/117619481 [HEXA_B] (relation type not given).

[Other genes on the map]
* 117619323: beta-hexosaminidase 1 [K12373; EC 3.2.1.52]
* 117619481: beta-hexosaminidase 2 [K12373; EC 3.2.1.52]
* 117614862: alpha-(1,4)-fucosyltransferase [K14412; EC 2.4.1.65]
* 117634137: beta-1,3-galactosyltransferase [K14413; EC 2.4.1.-]

The pathway described above: Various types of N-glycan biosynthesis - Prunus dulcis (almond)
KEGG pathway pdul00513
Class: Metabolism > Glycan biosynthesis and metabolism

[Modules complete in this genome]
* N-glycosylation by oligosaccharyltransferase (M00072)
